Nitrate reduction (assimilation) in Ralstonia insidiosa

Class: Nitrogen metabolism. Proteins placed by automatic annotation (unreviewed entries).

Other members. Genes: A9Y76_19215 (A0A192A755)
